EMBL GEMs Oleiagrimonas soli 3 5X: genome-scale metabolic model of Oleiagrimonas soli 3 5X
Built automatically with CarveMe from the RefSeq genome (Machado et al. 2018, PMID 30192979).

The model has 1524 reactions, 1118 metabolites and 629 genes. Metabolites by compartment: cytosol 759, periplasm 213, extracellular space 146.
The model file names no subsystems; reactions are grouped by the subsystem or pathway that their identifiers have in BiGG, VMH, KEGG or MetaCyc, so a group may be only a fragment of its pathway.

Subsystems (reactions, genes):
- Glycerophospholipid metabolism: 158, 19
- Exchange and demand reactions: 147, 0
- Transport, Inner Membrane: 119, 23
- Cofactor and Prosthetic Group Biosynthesis: 118, 99
- Cell Envelope Biosynthesis: 110, 36
- Nucleotide Salvage Pathway: 87, 49
- Transport, Outer Membrane Porin: 66, 3
- Membrane Lipid Metabolism: 56, 29
- Alternate Carbon Metabolism: 54, 45
- Transport: 36, 24
- Transport, extracellular: 35, 15
- Arginine and proline metabolism: 28, 24
- Transport, Outer Membrane: 27, 12
- Inorganic Ion Transport and Metabolism: 27, 23
- Murein Recycling: 25, 18
- Purine and Pyrimidine Biosynthesis: 22, 19
- Valine, leucine, and isoleucine metabolism: 20, 16
- Tyrosine, Tryptophan, and Phenylalanine Metabolism: 19, 20
- Lipopolysaccharide Biosynthesis / Recycling: 19, 15
- Methionine Metabolism: 18, 14
- Glycolysis / Gluconeogenesis: 18, 21
- Lysine metabolism: 16, 8
- Reactions with no subsystem: 16, 8
- Histidine metabolism: 15, 15
- Oxidative Phosphorylation: 14, 23
- Threonine and Lysine Metabolism: 12, 11
- Pentose phosphate pathway: 12, 11
- Murein Biosynthesis: 12, 8
- Cysteine Metabolism: 11, 16
- PHAs Metabolism: 10, 1
- Citric Acid Cycle: 10, 11
- Amino acids and related molecules: 10, 4
- Folate Metabolism: 10, 6
- Pyruvate metabolism: 9, 10
- Glycine and Serine Metabolism: 8, 7
- 4 hydroxyphenylacetate catabolism: 7, 2
- Alanine and Aspartate Metabolism: 7, 7
- Anaplerotic Reactions: 7, 7
- Lipids: 6, 3
- Tyrosine metabolism: 5, 4
- Sulfur metabolism: 5, 2
- Methylglyoxal Metabolism: 5, 7
- Aromatic Compound degradation: 5, 2
- Glutamate metabolism: 5, 7
- Vitamins and Cofactor Biosynthesis: 5, 3
- NAD Metabolism: 5, 4
- Valine, leucine and isoleucine degradation: 4, 2
- Carbohydrates and related molecules: 4, 3
- Starch and sucrose metabolism: 3, 3
- Folate biosynthesis: 3, 1
- Glycine, serine, alanine, and threonine metabolism: 3, 3
- Mannan Metabolism: 3, 1
- Fatty Acid Degradation: 2, 2
- Nucleotides: 2, 3
- Purine synthesis: 2, 1
- Nitrogen metabolism: 2, 2
- TCA cycle: 2, 2
- Amino Acid Metabolism: 2, 1
- Glycerolipid metabolism: 2, 2
- Redox Metabolism: 2, 1
- Membrane bioenergetics: 2, 1
- Riboflavin metabolism: 2, 2
- Central Metabolism: 2, 1
- Galactose metabolism: 2, 1
- Glyoxylate and dicarboxylate metabolism: 2, 2
- Glutathione metabolism: 2, 1
- Biomass and maintenance functions: 2, 4
- Gluconeogenesis: 2, 2
- Respiration: 2, 2
- Urea cycle and metabolism of amino groups: 1, 1
- Propanoate metabolism: 1, 1
- Pyruvate Met: 1, 1
- Nucleotide Metabolism: 1, 1
- Coenzymes and prosthetic groups: 1, 0
- IMP Biosynthesis: 1, 2
- Urea cycle/amino group metabolism: 1, 1
- Cellulose Metabolism: 1, 1
- Glycine, serine and threonine metabolism: 1, 1
- Purine metabolism: 1, 0
- Pyrimidine metabolism: 1, 1
- Methane metabolism: 1, 4
- Membrane Metabolism: 1, 0
- Glyoxylate Metabolism: 1, 1
- Other Amino Acid Metabolism: 1, 1
- Butanoate metabolism: 1, 1
- Terpenoid backbone biosynthesis: 1, 1
- Citrate cycle (TCA cycle): 1, 1
- Fructose and mannose metabolism: 1, 1
- Polyprenyl Metabolism: 1, 1
- Photosynthesis: 1, 1
- Other: 1, 0
- Nitrite metabolism: 1, 1
- Photorespiration/Glyoxylate Degredation: 1, 1
- Aromatic Acid Breakdown: 1, 1
- Fatty Acid Metabolism: 1, 1
- Alternate Carbon source: 1, 0
- FUM transport: 1, 0
- SUC transport: 1, 0
- Phosphate and sulfur: 1, 2
- Lipopolysaccharide biosynthesis: 1, 0
- Cofactor and Prosthetic Group Metabolism: 1, 3
- Aminosugar metabolism: 1, 1
- UREA CYCLE: 1, 0

Biomass reaction Biomass reaction: 0.000215957 10-Formyltetrahydrofolate + 0.497466 L-Alanine + 0.000215957 S-Adenosyl-L-methionine + 0.286451 L-Arginine + 0.233442 L-Asparagine + 0.233442 L-Aspartate + 52.4155 ATP + 0.00504062 Calcium + 0.00504062 Chloride + 0.000557809 Coenzyme A + 9.68419e-05 Co2+ + 0.129292 CTP + 0.000686609 Cu2+ + 0.0886878 L-Cysteine + 0.0253397 DATP + 0.0261638 DCTP + 0.0261638 DGTP + 0.0253397 DTTP + 0.000215957 Flavin adenine dinucleotide oxidized + 0.00650293 Fe2+ + 0.00756142 Fe3+ + 0.254849 L-Glutamine + 0.254849 L-Glutamate + 0.59329 Glycine + 0.208303 GTP + 47.0666 H2O + 0.0917461 L-Histidine + 0.281354 L-Isoleucine + 0.189029 Potassium + 0.436303 L-Leucine + 0.332324 L-Lysine + 0.148832 L-Methionine + 0.00840103 Magnesium + 0.000215957 5,10-Methylenetetrahydrofolate + 0.000669178 Mn2+ + 9.68419e-05 Menaquinol 8 + 0.00177318 Nicotinamide adenine dinucleotide + 0.000432883 Nicotinamide adenine dinucleotide phosphate + 0.179414 L-Phenylalanine + 0.214074 L-Proline + 0.000215957 Pyridoxal 5'-phosphate + 0.000215957 Riboflavin + 0.208977 L-Serine + 0.004201 Sulfate + 0.000215957 5,6,7,8-Tetrahydrofolate + 0.000215957 Thiamine diphosphate + 0.245675 L-Threonine + 0.0550478 L-Tryptophan + 0.133541 L-Tyrosine + 0.0968419 Undecaprenyl-diphospho-N-acetylmuramoyl-(N-acetylglucosamine)-L-ala-D-glu-meso-2,6-diaminopimeloyl-D-ala-D-ala + 0.139553 UTP + 0.409798 L-Valine + 0.000330231 Zinc => 52.2462 ADP + 52.2462 H+ + 52.242 Phosphate + 0.749462 Diphosphate